CTP biosynthesis via de novo pathway in Coprococcus hominis (ex Arizal et al. 2022)

Class: Pyrimidine metabolism. Proteins placed by automatic annotation (unreviewed entries).

Sub-pathway: UDP from UMP (UMPK route)
Step 1 of 1: UMP kinase (EC 2.7.4.22). Genes: pyrH (H9Q76_08740, A0A7G9FR86)
  UMP + ATP = UDP + ADP [RHEA:24400]

Sub-pathway: CTP from UDP
Step 2 of 2: CTP synthase (glutamine hydrolyzing) (EC 6.3.4.2). Genes: pyrG (H9Q76_02405, A0A7G9FNP0)
  UTP + L-glutamine + ATP + H2O = CTP + L-glutamate + ADP + phosphate + 2 H(+) [RHEA:26426]
  UTP + NH4(+) + ATP = CTP + ADP + phosphate + 2 H(+) [RHEA:16597]
  L-glutamine + H2O = L-glutamate + NH4(+) [RHEA:15889]
